7,8-dihydroneopterin triphosphate biosynthesis in Pseudomonas deceptionensis

Class: Cofactor biosynthesis. Proteins placed by automatic annotation (unreviewed entries).

Sub-pathway: 7,8-dihydroneopterin triphosphate from GTP
Step 1 of 1: GTP cyclohydrolase I (EC 3.5.4.16). Genes: folE (SAMN04489800_4705, A0A0J6G670), folE (SAMN04489800_4336, A0A0J6GDM4), folE2 (SAMN04489800_0787, A0A0J6J1G0), folE (SAMN04489800_3931, A0A0J6J5J4)
  GTP + H2O = 7,8-dihydroneopterin 3'-triphosphate + formate + H(+) [RHEA:17473]
